5-phospho-alpha-D-ribose 1-diphosphate biosynthesis in Geobacter sulfurreducens PCA

Class: Metabolic intermediate biosynthesis. Proteins placed by automatic annotation (unreviewed entries).

Sub-pathway: 5-phospho-alpha-D-ribose 1-diphosphate from D-ribose 5-phosphate (route I)
Step 1 of 1: ribose-phosphate diphosphokinase (EC 2.7.6.1). Genes: prsA (GSU0661, Q74FE8)
  D-ribose 5-phosphate + ATP = 5-phospho-alpha-D-ribose 1-diphosphate + AMP + H(+) [RHEA:15609]
